Tetrahydrofolate biosynthesis in Rubripirellula lacrimiformis

Class: Cofactor biosynthesis. Proteins placed by automatic annotation (unreviewed entries).

Sub-pathway: 7,8-dihydrofolate from 2-amino-4-hydroxy-6-hydroxymethyl-7,8-dihydropteridine diphosphate and 4-aminobenzoate
Step 1 of 2: dihydropteroate synthase (EC 2.5.1.15). Genes: folP (K227x_18420, A0A517N8Y1)
  (7,8-dihydropterin-6-yl)methyl diphosphate + 4-aminobenzoate = 7,8-dihydropteroate + diphosphate [RHEA:19949]

Sub-pathway: 5,6,7,8-tetrahydrofolate from 7,8-dihydrofolate
Step 1 of 1: dihydrofolate reductase (EC 1.5.1.3). Genes: dhfrIII (K227x_12550, A0A517N6V0)
  (6S)-5,6,7,8-tetrahydrofolate + NADP(+) = 7,8-dihydrofolate + NADPH + H(+) [RHEA:15009]

Not placed at a step:
Other members. Genes: folK (K227x_52620, A0A517NI87)
